Organism: Beta vulgaris. Proteins placed by automatic annotation (unreviewed entries).

Sub-pathway: trans-cinnamate from L-phenylalanine
Step 1 of 1: phenylalanine ammonia-lyase (EC 4.3.1.24); phenylalanine/tyrosine ammonia-lyase (EC 4.3.1.25). Genes: pal (Q5QRU8), pal1 (Q8VWP6)
  L-phenylalanine = (E)-cinnamate + NH4(+) [RHEA:21384]

Pathway: trans-cinnamate biosynthesis (phenylpropanoid metabolism) in Beta vulgaris.
